MapMan bin: Secondary metabolism > terpenoids > methylerythritol phosphate (MEP) pathway > 1-deoxy-d-xylulose 5-phosphate import > D-xylulose 5-phosphate transporter
Species: Asparagus officinalis
Database: MapMan bin assignment (PLAZA 5.0)
Identifier: 9.1.2.1.2
Parent bin: Secondary metabolism > terpenoids > methylerythritol phosphate (MEP) pathway > 1-deoxy-d-xylulose 5-phosphate import

Genes assigned to this bin (1):
- evm.TU.AsparagusV1_04.3467.V1.1
